MapMan bin: Enzyme classification > EC_4 lyases > EC_4.3 carbon-nitrogen lyase
Species: Beta vulgaris
Database: MapMan bin assignment (PLAZA 5.0)
Identifier: 50.4.3
Parent bin: Enzyme classification > EC_4 lyases

Genes assigned to this bin (7):
EL10Ac3g05990, EL10Ac3g07199, EL10Ac5g12307, EL10Ac6g13371, EL10Ac7g16015, EL10Ac7g16272, EL10Ac8g19044
